AGORA2 Nosocomiicoccus massiliensis NP2: CoA synthesis
Organism: Nosocomiicoccus massiliensis NP2
7 reactions and 5 genes.
Reactions are grouped by the subsystem they have in other AGORA2 strains.

1. acyl-carrier protein synthase (ACPS1), EC 2.7.8.7
   apoprotein + CoA → acyl carrier protein + H+ + adenosine 3,5-bismonophosphate(4-)  (cytoplasm)
   Genes: TJ68_RS01125

2. Pantothenate Kinase (PNTK), EC 2.7.1.33
   ATP + (R)-Pantothenate → D-4-Phosphopantothenate + ADP + H+  (cytoplasm)
   Genes: TJ68_RS02460

3. Phosphopantothenate-Cysteine Ligase (PPNCL3), EC 6.3.2.-, 6.3.2.5
   D-4-Phosphopantothenate + ATP + L-cysteine → N-((R)-4-Phosphopantothenoyl)-L-cysteine + AMP + H+ + Diphosphate  (cytoplasm)
   Genes: TJ68_RS05805

4. Phosphopantothenoylcysteine Decarboxylase (PPCDC), EC 4.1.1.36
   N-((R)-4-Phosphopantothenoyl)-L-cysteine + H+ → CO2 + Pantetheine 4-phosphate  (cytoplasm)
   Genes: TJ68_RS05805 and TJ68_RS05805

5. Phosphopantetheine Adenylyltransferase (Ec 2.7.7.3) (PTPAT)
   ATP + H+ + Pantetheine 4-phosphate → Dephospho-CoA + Diphosphate  (cytoplasm)
   Genes: TJ68_RS05965

6. Dephospho Coenzyme A Kinase (DPCOAK), EC 2.7.1.24
   ATP + Dephospho-CoA → ADP + CoA + H+  (cytoplasm)
   Genes: TJ68_RS03240

7. (R)-4-Phosphopantothenate:L-Cysteine Ligase Ec:6.3.2.5 (r0671)
   D-4-Phosphopantothenate + CTP + L-cysteine → N-((R)-4-Phosphopantothenoyl)-L-cysteine + CMP + H+ + Diphosphate  (cytoplasm)
   Genes: TJ68_RS05805